Glycine biosynthesis in Gellertiella hungarica

Class: Amino-acid biosynthesis. Proteins placed by automatic annotation (unreviewed entries).

Sub-pathway: glycine from L-serine
Step 1 of 1: glycine hydroxymethyltransferase (EC 2.1.2.1). Genes: glyA (GGR23_002707, A0A7W6NLJ7)
  (6R)-5,10-methylene-5,6,7,8-tetrahydrofolate + glycine + H2O = (6S)-5,6,7,8-tetrahydrofolate + L-serine [RHEA:15481]
